Pathway: Glutathione metabolism - Cryptococcus bacillisporus
KEGG pathway cbas00480
Organism: Cryptococcus bacillisporus (Eukaryotes > Fungi > Basidiomycetes > Tremellomycetes)
The steps and any description are KEGG's general ones. This genome's genes are matched to them by orthology.
Class: Metabolism > Metabolism of other amino acids

[Glutathione biosynthesis, glutamate => glutathione (module M00118, partly present)]
(1) L-Glutamate => gamma-L-Glutamyl-L-cysteine. ATP + L-Glutamate + L-Cysteine <=> ADP + Orthophosphate + gamma-L-Glutamyl-L-cysteine (R00894, EC 6.3.2.2). Catalysed by glutamate---cysteine ligase catalytic subunit: I312_106598 (91986641).
(2) gamma-L-Glutamyl-L-cysteine => Glutathione. ATP + gamma-L-Glutamyl-L-cysteine + Glycine <=> ADP + Orthophosphate + Glutathione (R00497, EC 6.3.2.3). Catalysed by glutathione synthase: I312_100082 (91980130).

[Further reactions]
* 5-Oxoproline => L-Glutamate. ATP + 5-Oxoproline + 2 H2O <=> ADP + Orthophosphate + L-Glutamate (R00251, EC 3.5.2.9). Catalysed by 5-oxoprolinase (ATP-hydrolysing): I312_101943 (91981991).
* NADPH + Glutathione disulfide => NADP+ + Glutathione. 2 Glutathione + NADP+ <=> Glutathione disulfide + NADPH + H+ (R00115, EC 1.8.1.7). Catalysed by glutathione reductase (NADPH): I312_104326 (91984371).
* Glutathione => Cys-Gly + L-Glutamate. Glutathione + H2O <=> Cys-Gly + L-Glutamate (R00494, EC 3.4.19.13). Catalysed by gamma-glutamyltranspeptidase / glutathione hydrolase: I312_102189 (91982237), I312_105144 (91985189); gamma-glutamyltranspeptidase / glutathione hydrolase / leukotriene-C4 hydrolase: I312_100513 (91980561).
* Cys-Gly => Glycine + L-Cysteine. Cys-Gly + H2O <=> L-Cysteine + Glycine (R00899, EC 3.4.13.-). Catalysed by Cys-Gly metallodipeptidase DUG1: I312_102552 (91982599).
* Glutathione + L-Amino acid => (5-L-Glutamyl)-L-amino acid + Cys-Gly. Glutathione + L-Amino acid <=> Cys-Gly + (5-L-Glutamyl)-L-amino acid (R01262, EC 2.3.2.2). Catalysed by gamma-glutamyltranspeptidase / glutathione hydrolase: I312_102189, I312_105144; gamma-glutamyltranspeptidase / glutathione hydrolase / leukotriene-C4 hydrolase: I312_100513.
* R-S-Glutathione => R-S-Cysteinylglycine + L-Glutamate. R-S-Glutathione + H2O <=> R-S-Cysteinylglycine + L-Glutamate (R03916, EC 2.3.2.2). Catalysed by gamma-glutamyltranspeptidase / glutathione hydrolase: I312_102189, I312_105144; gamma-glutamyltranspeptidase / glutathione hydrolase / leukotriene-C4 hydrolase: I312_100513.
* R-S-Cysteinylglycine => S-Substituted L-cysteine + Glycine. R-S-Cysteinylglycine + H2O <=> S-Substituted L-cysteine + Glycine (R04951, EC 3.4.13.-). Catalysed by Cys-Gly metallodipeptidase DUG1: I312_102552.
* Glutathione <=> Cys-Gly + 5-Oxoproline (R11861, EC 4.3.2.7). Catalysed by glutathione-specific gamma-glutamylcyclotransferase: I312_101681 (91981729).
* Glutathione => Glutathione disulfide. 2 Glutathione + ROOH <=> Glutathione disulfide + H2O + ROH (R12578, EC 1.11.1.27). Catalysed by glutaredoxin/glutathione-dependent peroxiredoxin: I312_105530 (91985575).
* Tryparedoxin => Tryparedoxin disulfide. 2'-Deoxyribonucleoside diphosphate + Tryparedoxin disulfide + H2O <=> Ribonucleoside diphosphate + Tryparedoxin (R08363, EC 1.17.4.1). Catalysed by ribonucleoside-diphosphate reductase subunit M1: I312_104500 (91984545); ribonucleoside-diphosphate reductase subunit M2: I312_105280 (91985325), I312_105388 (91985433).
* Trypanothione => Trypanothione disulfide. 2'-Deoxyribonucleoside diphosphate + Trypanothione disulfide + H2O <=> Ribonucleoside diphosphate + Trypanothione (R08364, EC 1.17.4.1). Catalysed by ribonucleoside-diphosphate reductase subunit M1: I312_104500; ribonucleoside-diphosphate reductase subunit M2: I312_105280, I312_105388.
* NADP+ => NADPH. Isocitrate + NADP+ <=> 2-Oxoglutarate + CO2 + NADPH + H+ (R00267, EC 1.1.1.42). Catalysed by isocitrate dehydrogenase: I312_101459 (91981507).
* NADP+ => NADPH. 6-Phospho-D-gluconate + NADP+ <=> D-Ribulose 5-phosphate + CO2 + NADPH + H+ (R01528, EC 1.1.1.44). Catalysed by 6-phosphogluconate dehydrogenase: I312_105438 (91985483).
* NADP+ => NADPH. beta-D-Glucose 6-phosphate + NADP+ <=> D-Glucono-1,5-lactone 6-phosphate + NADPH + H+ (R02736, EC 1.1.1.363, 1.1.1.49). Catalysed by glucose-6-phosphate 1-dehydrogenase: I312_105028 (91985073).
* L-Ornithine => Putrescine. L-Ornithine <=> Putrescine + CO2 (R00670, EC 4.1.1.17). Catalysed by ornithine decarboxylase: I312_102177 (91982225).
* Putrescine => Spermidine. S-Adenosylmethioninamine + Putrescine <=> 5'-Methylthioadenosine + Spermidine (R01920, EC 2.5.1.16). Catalysed by spermidine synthase / saccharopine dehydrogenase (NADP+, L-glutamate-forming): I312_104811 (91984856).
* Cadaverine => Aminopropylcadaverine. S-Adenosylmethioninamine + Cadaverine <=> 5'-Methylthioadenosine + Aminopropylcadaverine (R08359, EC 2.5.1.16). Catalysed by spermidine synthase / saccharopine dehydrogenase (NADP+, L-glutamate-forming): I312_104811.
